Target: Dus2
Organism: Mus musculus (translated from human by orthology)
Identifier: Q9D7B1
Protein name: tRNA-dihydrouridine(20) synthase [NAD(P)+]-like

Regulation collected from pathway and interaction resources:
Foxp3 (Forkhead box protein P3) regulates transcription of Dus2 [HTRIdb; PMID 20554955]